L-lysine biosynthesis via DAP pathway in Flavobacterium fontis

Class: Amino-acid biosynthesis. Proteins placed by automatic annotation (unreviewed entries).

Sub-pathway: (S)-tetrahydrodipicolinate from L-aspartate
Step 1 of 4: aspartate kinase (EC 2.7.2.4). Genes: SAMN05444377_103151 (A0A1M4YLM2)
  L-aspartate + ATP = 4-phospho-L-aspartate + ADP [RHEA:23776]
Step 1 of 4: aspartate kinase (EC 2.7.2.4); homoserine dehydrogenase (EC 1.1.1.3). Genes: SAMN05444377_104184 (A0A1M4ZHU2)
  L-aspartate + ATP = 4-phospho-L-aspartate + ADP [RHEA:23776]
  L-homoserine + NAD(+) = L-aspartate 4-semialdehyde + NADH + H(+) [RHEA:15757]
  L-homoserine + NADP(+) = L-aspartate 4-semialdehyde + NADPH + H(+) [RHEA:15761]
Step 2 of 4: aspartate-semialdehyde dehydrogenase (EC 1.2.1.11). Genes: asd (SAMN05444377_103188, A0A1M4YPW6)
  L-aspartate 4-semialdehyde + phosphate + NADP(+) = 4-phospho-L-aspartate + NADPH + H(+) [RHEA:24284]
Step 3 of 4: 4-hydroxy-tetrahydrodipicolinate synthase (EC 4.3.3.7). Genes: dapA (SAMN05444377_105117, A0A1M5A1W7)
  L-aspartate 4-semialdehyde + pyruvate = (2S,4S)-4-hydroxy-2,3,4,5-tetrahydrodipicolinate + H2O + H(+) [RHEA:34171]
Step 4 of 4: 4-hydroxy-tetrahydrodipicolinate reductase (EC 1.17.1.8). Genes: dapB (SAMN05444377_11063, A0A1M5C1P6)
  (S)-2,3,4,5-tetrahydrodipicolinate + NADP(+) + H2O = (2S,4S)-4-hydroxy-2,3,4,5-tetrahydrodipicolinate + NADPH + H(+) [RHEA:35331]
  (S)-2,3,4,5-tetrahydrodipicolinate + NAD(+) + H2O = (2S,4S)-4-hydroxy-2,3,4,5-tetrahydrodipicolinate + NADH + H(+) [RHEA:35323]

Sub-pathway: DL-2,6-diaminopimelate from LL-2,6-diaminopimelate
Step 1 of 1: diaminopimelate epimerase (EC 5.1.1.7). Genes: dapF (SAMN05444377_108104, A0A1M5BIN0)
  (2S,6S)-2,6-diaminopimelate = meso-2,6-diaminopimelate [RHEA:15393]

Sub-pathway: L-lysine from DL-2,6-diaminopimelate
Step 1 of 1: diaminopimelate decarboxylase (EC 4.1.1.20). Genes: lysA (SAMN05444377_11651, A0A1M5DUJ4)
  meso-2,6-diaminopimelate + H(+) = L-lysine + CO2 [RHEA:15101]
